# Bostr.3148s0250 targets (part 3 of 3)

Organism: Boechera stricta
Source: PlantRegMap
Method: promoter scan with the factor's binding motif, no further support

Genes with the motif in their promoter, continued:
Bostr.27895s0012, Bostr.27895s0013, Bostr.27895s0014, Bostr.27895s0020, Bostr.27895s0025, Bostr.27895s0026, Bostr.27895s0028, Bostr.27895s0034, Bostr.27895s0035, Bostr.27895s0046, Bostr.27895s0057, Bostr.27895s0061, Bostr.27895s0063, Bostr.27895s0075, Bostr.27895s0077, Bostr.27895s0086, Bostr.27895s0093, Bostr.27895s0107, Bostr.27895s0114, Bostr.27895s0115, Bostr.27895s0126, Bostr.27895s0150, Bostr.27895s0162, Bostr.27895s0171, Bostr.27991s0004,
Bostr.27991s0005, Bostr.27991s0006, Bostr.27991s0008, Bostr.27991s0013, Bostr.27991s0025, Bostr.27991s0027, Bostr.27991s0034, Bostr.27991s0039, Bostr.27991s0040, Bostr.27991s0041, Bostr.27991s0058, Bostr.27991s0067, Bostr.27991s0068, Bostr.27991s0070, Bostr.27991s0072, Bostr.27991s0074, Bostr.27991s0079, Bostr.27991s0085, Bostr.27991s0086, Bostr.27991s0092, Bostr.27991s0096, Bostr.27991s0097, Bostr.27991s0105, Bostr.27991s0106, Bostr.27991s0110,
Bostr.27991s0112, Bostr.27991s0128, Bostr.27991s0132, Bostr.27991s0134, Bostr.27991s0145, Bostr.27991s0153, Bostr.27991s0169, Bostr.27991s0183, Bostr.27991s0204, Bostr.27991s0206, Bostr.27991s0207, Bostr.27991s0208, Bostr.27991s0217, Bostr.28243s0003, Bostr.28243s0009, Bostr.28243s0012, Bostr.28243s0016, Bostr.28243s0018, Bostr.28243s0020, Bostr.28243s0031, Bostr.28243s0032, Bostr.28243s0035, Bostr.28243s0041, Bostr.28243s0044, Bostr.28243s0045,
Bostr.28243s0054, Bostr.28243s0058, Bostr.28243s0059, Bostr.28243s0065, Bostr.28574s0001, Bostr.28625s0008, Bostr.28625s0013, Bostr.28625s0017, Bostr.28625s0018, Bostr.28625s0019, Bostr.28625s0032, Bostr.28625s0040, Bostr.28625s0045, Bostr.28625s0046, Bostr.28625s0047, Bostr.28625s0055, Bostr.28625s0064, Bostr.28625s0075, Bostr.28625s0086, Bostr.28625s0100, Bostr.28625s0120, Bostr.28625s0121, Bostr.28625s0140, Bostr.28625s0147, Bostr.28625s0151,
Bostr.28625s0153, Bostr.28625s0173, Bostr.28625s0178, Bostr.28625s0179, Bostr.28625s0188, Bostr.28625s0196, Bostr.28625s0202, Bostr.28625s0203, Bostr.28625s0205, Bostr.28625s0212, Bostr.28625s0220, Bostr.28625s0228, Bostr.28625s0235, Bostr.28625s0238, Bostr.28625s0240, Bostr.28625s0244, Bostr.28625s0246, Bostr.28625s0250, Bostr.28625s0259, Bostr.28625s0268, Bostr.28625s0277, Bostr.28625s0280, Bostr.28625s0294, Bostr.28625s0300, Bostr.28625s0306,
Bostr.28625s0309, Bostr.28625s0312, Bostr.28625s0315, Bostr.28766s0001, Bostr.28794s0005, Bostr.28794s0007, Bostr.28794s0014, Bostr.28794s0017, Bostr.28794s0020, Bostr.28794s0021, Bostr.28794s0022, Bostr.28794s0026, Bostr.28794s0028, Bostr.28794s0033, Bostr.28794s0034, Bostr.28830s0001, Bostr.2902s0007, Bostr.2902s0025, Bostr.2902s0031, Bostr.2902s0041, Bostr.2902s0048, Bostr.2902s0051, Bostr.2902s0053, Bostr.2902s0060, Bostr.2902s0061,
Bostr.2902s0069, Bostr.2902s0070, Bostr.2902s0072, Bostr.2902s0082, Bostr.2902s0087, Bostr.2902s0094, Bostr.2902s0095, Bostr.2902s0099, Bostr.2902s0104, Bostr.2902s0112, Bostr.2902s0116, Bostr.2902s0119, Bostr.2902s0120, Bostr.2902s0126, Bostr.2902s0143, Bostr.2902s0159, Bostr.2902s0171, Bostr.2902s0174, Bostr.2902s0181, Bostr.2902s0182, Bostr.2902s0190, Bostr.2902s0191, Bostr.2902s0196, Bostr.2902s0203, Bostr.2902s0212,
Bostr.2902s0220, Bostr.2902s0221, Bostr.2902s0223, Bostr.2902s0254, Bostr.2902s0259, Bostr.2902s0269, Bostr.2902s0273, Bostr.2902s0274, Bostr.2902s0281, Bostr.2902s0283, Bostr.2902s0287, Bostr.2902s0288, Bostr.2902s0295, Bostr.2902s0305, Bostr.2902s0316, Bostr.2902s0326, Bostr.2902s0329, Bostr.2902s0341, Bostr.2902s0342, Bostr.2902s0344, Bostr.2902s0348, Bostr.2902s0351, Bostr.2902s0364, Bostr.2902s0366, Bostr.2902s0368,
Bostr.2902s0371, Bostr.2902s0378, Bostr.2902s0383, Bostr.2902s0385, Bostr.2902s0390, Bostr.2902s0396, Bostr.2902s0397, Bostr.29044s0007, Bostr.29044s0013, Bostr.29044s0015, Bostr.29044s0020, Bostr.29044s0022, Bostr.29044s0030, Bostr.29044s0036, Bostr.29044s0046, Bostr.29044s0049, Bostr.29044s0055, Bostr.29044s0064, Bostr.29044s0071, Bostr.29044s0072, Bostr.29044s0075, Bostr.29044s0076, Bostr.29044s0078, Bostr.29044s0083, Bostr.29044s0085,
Bostr.29044s0087, Bostr.29044s0089, Bostr.29044s0093, Bostr.29044s0101, Bostr.29044s0106, Bostr.29044s0111, Bostr.29223s0005, Bostr.29223s0008, Bostr.29223s0010, Bostr.29223s0014, Bostr.29223s0016, Bostr.29223s0017, Bostr.29223s0021, Bostr.29223s0022, Bostr.29223s0032, Bostr.29223s0038, Bostr.29223s0045, Bostr.29223s0048, Bostr.29223s0050, Bostr.29223s0056, Bostr.29223s0061, Bostr.29223s0066, Bostr.29223s0069, Bostr.29223s0073, Bostr.29223s0076,
Bostr.29223s0087, Bostr.29223s0089, Bostr.29223s0095, Bostr.29223s0096, Bostr.29223s0100, Bostr.29223s0101, Bostr.29223s0102, Bostr.29223s0106, Bostr.29223s0126, Bostr.29223s0134, Bostr.29223s0135, Bostr.29223s0140, Bostr.29223s0142, Bostr.29223s0155, Bostr.29223s0163, Bostr.29223s0164, Bostr.29223s0170, Bostr.29223s0171, Bostr.29223s0173, Bostr.29223s0174, Bostr.29223s0176, Bostr.29223s0189, Bostr.29223s0190, Bostr.29223s0198, Bostr.29223s0206,
Bostr.29223s0210, Bostr.29223s0211, Bostr.29246s0002, Bostr.29246s0004, Bostr.29246s0008, Bostr.29246s0009, Bostr.29246s0030, Bostr.29246s0040, Bostr.29246s0042, Bostr.29344s0003, Bostr.29344s0004, Bostr.29344s0005, Bostr.29344s0007, Bostr.29344s0010, Bostr.29344s0012, Bostr.29505s0001, Bostr.29505s0023, Bostr.29505s0034, Bostr.29505s0035, Bostr.29514s0006, Bostr.29514s0025, Bostr.29514s0038, Bostr.29514s0048, Bostr.29514s0050, Bostr.29514s0051,
Bostr.29514s0052, Bostr.29514s0054, Bostr.29514s0055, Bostr.29514s0056, Bostr.29514s0058, Bostr.29514s0063, Bostr.29827s0002, Bostr.29827s0018, Bostr.29827s0021, Bostr.29827s0023, Bostr.29827s0024, Bostr.29827s0025, Bostr.29827s0033, Bostr.29827s0037, Bostr.29827s0038, Bostr.29827s0039, Bostr.29827s0043, Bostr.29827s0051, Bostr.29827s0052, Bostr.29827s0053, Bostr.29827s0054, Bostr.29827s0069, Bostr.29827s0075, Bostr.29827s0080, Bostr.29827s0089,
Bostr.29827s0094, Bostr.29827s0101, Bostr.29827s0107, Bostr.29827s0109, Bostr.29827s0112, Bostr.29827s0115, Bostr.29827s0117, Bostr.29827s0124, Bostr.29827s0128, Bostr.29827s0129, Bostr.29827s0131, Bostr.29827s0133, Bostr.29827s0139, Bostr.29827s0143, Bostr.29827s0145, Bostr.29827s0150, Bostr.29827s0161, Bostr.29827s0162, Bostr.29827s0163, Bostr.29827s0166, Bostr.29827s0169, Bostr.29827s0186, Bostr.29827s0188, Bostr.29827s0195, Bostr.29827s0196,
Bostr.29827s0230, Bostr.29827s0233, Bostr.29827s0245, Bostr.29827s0248, Bostr.29827s0249, Bostr.29827s0250, Bostr.29827s0251, Bostr.29827s0262, Bostr.29827s0263, Bostr.29827s0266, Bostr.29827s0271, Bostr.29827s0278, Bostr.29827s0297, Bostr.2983s0002, Bostr.2983s0004, Bostr.2983s0011, Bostr.2983s0015, Bostr.2983s0017, Bostr.2983s0018, Bostr.2983s0023, Bostr.2983s0024, Bostr.2983s0029, Bostr.2983s0033, Bostr.2983s0041, Bostr.2983s0045,
Bostr.2983s0055, Bostr.2983s0062, Bostr.2983s0063, Bostr.2983s0066, Bostr.2983s0074, Bostr.2983s0077, Bostr.2983s0078, Bostr.2983s0089, Bostr.2983s0099, Bostr.2983s0100, Bostr.2983s0112, Bostr.2983s0114, Bostr.2983s0130, Bostr.2983s0134, Bostr.2983s0141, Bostr.2983s0148, Bostr.2983s0168, Bostr.2983s0186, Bostr.2983s0187, Bostr.2983s0189, Bostr.2983s0191, Bostr.2983s0193, Bostr.2983s0203, Bostr.2983s0204, Bostr.2983s0206,
Bostr.2983s0214, Bostr.2983s0222, Bostr.2983s0223, Bostr.29964s0001, Bostr.30057s0001, Bostr.30057s0012, Bostr.30057s0013, Bostr.30057s0024, Bostr.30057s0025, Bostr.30057s0027, Bostr.30057s0037, Bostr.30057s0055, Bostr.30057s0058, Bostr.30057s0084, Bostr.30222s0001, Bostr.30275s0005, Bostr.30275s0010, Bostr.30275s0011, Bostr.30275s0013, Bostr.30275s0020, Bostr.30275s0022, Bostr.30275s0024, Bostr.30275s0030, Bostr.30275s0039, Bostr.30275s0044,
Bostr.30275s0048, Bostr.30275s0056, Bostr.30275s0061, Bostr.30275s0077, Bostr.30275s0100, Bostr.30275s0109, Bostr.30275s0120, Bostr.30275s0130, Bostr.30275s0132, Bostr.30275s0134, Bostr.30275s0140, Bostr.30275s0142, Bostr.30275s0144, Bostr.30275s0152, Bostr.30275s0158, Bostr.30275s0159, Bostr.30275s0184, Bostr.30275s0185, Bostr.30275s0186, Bostr.30275s0199, Bostr.30275s0201, Bostr.30275s0211, Bostr.30275s0213, Bostr.30275s0230, Bostr.30275s0242,
Bostr.30275s0248, Bostr.30275s0249, Bostr.30275s0250, Bostr.30275s0254, Bostr.30275s0255, Bostr.30275s0258, Bostr.30275s0262, Bostr.30275s0263, Bostr.30275s0270, Bostr.30275s0272, Bostr.30275s0277, Bostr.30275s0279, Bostr.30275s0281, Bostr.30275s0284, Bostr.30275s0300, Bostr.30275s0309, Bostr.30275s0312, Bostr.30275s0314, Bostr.30275s0320, Bostr.30275s0322, Bostr.30275s0324, Bostr.30275s0326, Bostr.30275s0327, Bostr.30275s0328, Bostr.30275s0344,
Bostr.30275s0355, Bostr.30275s0359, Bostr.30275s0366, Bostr.30275s0367, Bostr.30275s0390, Bostr.30275s0394, Bostr.30275s0412, Bostr.30275s0415, Bostr.30275s0429, Bostr.30275s0438, Bostr.30275s0441, Bostr.30275s0442, Bostr.30275s0450, Bostr.30275s0453, Bostr.30275s0469, Bostr.30275s0474, Bostr.30275s0475, Bostr.30275s0476, Bostr.30275s0478, Bostr.30275s0482, Bostr.30373s0001, Bostr.30373s0003, Bostr.3053s0001, Bostr.3053s0015, Bostr.3148s0002,
Bostr.3148s0007, Bostr.3148s0013, Bostr.3148s0029, Bostr.3148s0030, Bostr.3148s0032, Bostr.3148s0037, Bostr.3148s0042, Bostr.3148s0044, Bostr.3148s0046, Bostr.3148s0052, Bostr.3148s0056, Bostr.3148s0059, Bostr.3148s0064, Bostr.3148s0078, Bostr.3148s0080, Bostr.3148s0083, Bostr.3148s0090, Bostr.3148s0095, Bostr.3148s0097, Bostr.3148s0101, Bostr.3148s0106, Bostr.3148s0108, Bostr.3148s0121, Bostr.3148s0124, Bostr.3148s0129,
Bostr.3148s0132, Bostr.3148s0134, Bostr.3148s0135, Bostr.3148s0142, Bostr.3148s0143, Bostr.3148s0167, Bostr.3148s0173, Bostr.3148s0179, Bostr.3148s0195, Bostr.3148s0196, Bostr.3148s0198, Bostr.3148s0199, Bostr.3148s0200, Bostr.3148s0205, Bostr.3148s0208, Bostr.3148s0219, Bostr.3148s0224, Bostr.3148s0233, Bostr.3148s0238, Bostr.3148s0242, Bostr.3148s0244, Bostr.3148s0248, Bostr.3148s0252, Bostr.3148s0261, Bostr.3148s0263,
Bostr.3148s0265, Bostr.3148s0272, Bostr.3148s0275, Bostr.3148s0280, Bostr.3279s0009, Bostr.3279s0021, Bostr.3279s0022, Bostr.3279s0028, Bostr.3288s0015, Bostr.3288s0021, Bostr.3288s0023, Bostr.3288s0028, Bostr.3288s0034, Bostr.3288s0035, Bostr.3288s0040, Bostr.3288s0043, Bostr.3288s0049, Bostr.3288s0058, Bostr.3288s0063, Bostr.3288s0075, Bostr.3288s0083, Bostr.3288s0085, Bostr.3288s0087, Bostr.3288s0088, Bostr.3288s0093,
Bostr.3288s0094, Bostr.3288s0098, Bostr.3288s0101, Bostr.3288s0103, Bostr.3288s0104, Bostr.3288s0106, Bostr.3288s0114, Bostr.3288s0117, Bostr.3288s0118, Bostr.3288s0121, Bostr.3288s0122, Bostr.3288s0124, Bostr.3288s0128, Bostr.3288s0129, Bostr.3288s0137, Bostr.3288s0148, Bostr.3288s0158, Bostr.3288s0168, Bostr.3288s0169, Bostr.3288s0182, Bostr.3288s0195, Bostr.3288s0201, Bostr.3288s0204, Bostr.3288s0208, Bostr.3288s0209,
Bostr.3288s0210, Bostr.3288s0211, Bostr.3359s0004, Bostr.3359s0005, Bostr.3359s0011, Bostr.3359s0012, Bostr.3359s0014, Bostr.3359s0015, Bostr.3359s0016, Bostr.3359s0018, Bostr.3359s0019, Bostr.3359s0020, Bostr.3359s0046, Bostr.3359s0054, Bostr.3359s0060, Bostr.3359s0062, Bostr.3359s0068, Bostr.3359s0077, Bostr.3359s0079, Bostr.3359s0086, Bostr.3359s0088, Bostr.3359s0094, Bostr.3359s0098, Bostr.3359s0101, Bostr.3359s0107,
Bostr.3359s0110, Bostr.3359s0116, Bostr.3359s0120, Bostr.3359s0124, Bostr.3359s0128, Bostr.3359s0136, Bostr.3359s0141, Bostr.3359s0145, Bostr.3359s0152, Bostr.3359s0155, Bostr.3359s0157, Bostr.3359s0168, Bostr.3359s0172, Bostr.3359s0180, Bostr.3359s0183, Bostr.3359s0185, Bostr.3640s0005, Bostr.3640s0010, Bostr.3640s0019, Bostr.3640s0029, Bostr.3640s0033, Bostr.3640s0035, Bostr.3640s0036, Bostr.3640s0045, Bostr.3640s0046,
Bostr.3640s0051, Bostr.3640s0056, Bostr.3640s0058, Bostr.3640s0060, Bostr.3640s0066, Bostr.3640s0072, Bostr.3640s0073, Bostr.3640s0076, Bostr.3640s0077, Bostr.3640s0080, Bostr.3640s0095, Bostr.3640s0098, Bostr.3640s0100, Bostr.3640s0101, Bostr.3640s0103, Bostr.3640s0115, Bostr.3640s0119, Bostr.3640s0124, Bostr.3640s0125, Bostr.3640s0126, Bostr.3640s0136, Bostr.3640s0138, Bostr.3640s0141, Bostr.3640s0144, Bostr.3640s0147,
Bostr.3640s0159, Bostr.3640s0161, Bostr.3640s0162, Bostr.3640s0174, Bostr.3742s0001, Bostr.3751s0007, Bostr.3751s0011, Bostr.3751s0014, Bostr.3751s0021, Bostr.3751s0025, Bostr.3751s0026, Bostr.3751s0030, Bostr.3751s0043, Bostr.3751s0046, Bostr.3877s0006, Bostr.3877s0022, Bostr.3877s0024, Bostr.3877s0036, Bostr.3877s0041, Bostr.3877s0042, Bostr.3877s0047, Bostr.3877s0048, Bostr.3877s0060, Bostr.4201s0001, Bostr.4241s0001,
Bostr.4485s0002, Bostr.4485s0004, Bostr.4485s0012, Bostr.4485s0013, Bostr.4485s0017, Bostr.4575s0001, Bostr.4824s0015, Bostr.4824s0021, Bostr.4824s0023, Bostr.4824s0033, Bostr.4824s0042, Bostr.4824s0048, Bostr.4824s0050, Bostr.4824s0052, Bostr.4825s0014, Bostr.4825s0024, Bostr.5022s0005, Bostr.5022s0006, Bostr.5022s0017, Bostr.5022s0019, Bostr.5022s0023, Bostr.5022s0031, Bostr.5022s0034, Bostr.5022s0043, Bostr.5022s0055,
Bostr.5022s0066, Bostr.5022s0072, Bostr.5022s0077, Bostr.5022s0079, Bostr.5022s0082, Bostr.5022s0085, Bostr.5022s0106, Bostr.5022s0111, Bostr.5022s0112, Bostr.5022s0114, Bostr.5022s0118, Bostr.5022s0123, Bostr.5022s0142, Bostr.5022s0152, Bostr.5022s0161, Bostr.5055s0001, Bostr.5150s0001, Bostr.5224s0004, Bostr.5224s0011, Bostr.5224s0014, Bostr.5224s0018, Bostr.5224s0020, Bostr.5325s0002, Bostr.5325s0009, Bostr.5325s0012,
Bostr.5325s0014, Bostr.5325s0016, Bostr.5325s0021, Bostr.5325s0022, Bostr.5325s0024, Bostr.5325s0028, Bostr.5325s0029, Bostr.5325s0031, Bostr.5325s0033, Bostr.5325s0034, Bostr.5325s0039, Bostr.5325s0042, Bostr.5325s0048, Bostr.5325s0050, Bostr.5325s0052, Bostr.5325s0057, Bostr.5325s0078, Bostr.5325s0083, Bostr.5325s0089, Bostr.5325s0094, Bostr.5325s0105, Bostr.5325s0106, Bostr.5325s0107, Bostr.5325s0121, Bostr.5325s0123,
Bostr.5325s0126, Bostr.5325s0127, Bostr.5325s0128, Bostr.5325s0130, Bostr.5325s0134, Bostr.5325s0136, Bostr.5325s0137, Bostr.5325s0139, Bostr.5325s0140, Bostr.5342s0004, Bostr.5342s0015, Bostr.5342s0018, Bostr.5763s0001, Bostr.5763s0002, Bostr.5763s0006, Bostr.5763s0007, Bostr.5763s0009, Bostr.5763s0012, Bostr.5763s0021, Bostr.5763s0025, Bostr.5763s0033, Bostr.5763s0040, Bostr.5763s0058, Bostr.5763s0066, Bostr.5763s0069,
Bostr.5763s0070, Bostr.5763s0073, Bostr.5763s0087, Bostr.6020s0001, Bostr.6128s0005, Bostr.6192s0012, Bostr.6251s0008, Bostr.6251s0010, Bostr.6251s0012, Bostr.6251s0017, Bostr.6251s0019, Bostr.6251s0021, Bostr.6251s0031, Bostr.6251s0039, Bostr.6251s0040, Bostr.6251s0042, Bostr.6251s0048, Bostr.6251s0051, Bostr.6251s0058, Bostr.6251s0066, Bostr.6251s0076, Bostr.6251s0077, Bostr.6251s0080, Bostr.6251s0088, Bostr.6251s0091,
Bostr.6251s0105, Bostr.6251s0109, Bostr.6251s0114, Bostr.6251s0115, Bostr.6251s0127, Bostr.6251s0130, Bostr.6251s0132, Bostr.6251s0136, Bostr.6251s0138, Bostr.6251s0139, Bostr.6251s0141, Bostr.6251s0145, Bostr.6251s0149, Bostr.6251s0153, Bostr.6251s0155, Bostr.6251s0165, Bostr.6251s0166, Bostr.6251s0167, Bostr.6251s0174, Bostr.6371s0001, Bostr.6570s0002, Bostr.6758s0006, Bostr.6758s0007, Bostr.6758s0009, Bostr.6758s0020,
Bostr.6758s0025, Bostr.6758s0027, Bostr.6758s0030, Bostr.6758s0034, Bostr.6758s0035, Bostr.6758s0043, Bostr.6758s0045, Bostr.6758s0050, Bostr.6758s0060, Bostr.6758s0061, Bostr.6758s0063, Bostr.6758s0074, Bostr.6758s0075, Bostr.6758s0078, Bostr.6758s0079, Bostr.6769s0006, Bostr.6773s0001, Bostr.6773s0008, Bostr.6773s0009, Bostr.6864s0002, Bostr.6864s0003, Bostr.6864s0006, Bostr.6864s0009, Bostr.6864s0013, Bostr.6864s0017,
Bostr.6864s0020, Bostr.6864s0030, Bostr.6864s0031, Bostr.6864s0032, Bostr.6864s0035, Bostr.6864s0036, Bostr.6864s0038, Bostr.6864s0040, Bostr.6864s0042, Bostr.6864s0043, Bostr.6864s0044, Bostr.6864s0051, Bostr.6864s0060, Bostr.6864s0071, Bostr.6864s0076, Bostr.6864s0078, Bostr.6864s0079, Bostr.6864s0084, Bostr.6864s0090, Bostr.6864s0100, Bostr.6864s0105, Bostr.6864s0106, Bostr.6864s0114, Bostr.6864s0123, Bostr.6864s0139,
Bostr.6864s0140, Bostr.6864s0141, Bostr.6864s0150, Bostr.6864s0159, Bostr.6864s0160, Bostr.6864s0161, Bostr.6864s0162, Bostr.6864s0167, Bostr.6864s0177, Bostr.6864s0182, Bostr.6864s0184, Bostr.6864s0185, Bostr.6864s0190, Bostr.6864s0197, Bostr.6864s0206, Bostr.6864s0225, Bostr.6864s0230, Bostr.6864s0232, Bostr.6864s0235, Bostr.6864s0237, Bostr.6864s0238, Bostr.6864s0243, Bostr.6864s0245, Bostr.6864s0249, Bostr.6864s0251,
Bostr.6864s0255, Bostr.6864s0267, Bostr.6864s0268, Bostr.6864s0276, Bostr.6864s0283, Bostr.6864s0284, Bostr.6864s0286, Bostr.7128s0009, Bostr.7128s0015, Bostr.7128s0030, Bostr.7128s0044, Bostr.7128s0045, Bostr.7128s0046, Bostr.7128s0052, Bostr.7128s0054, Bostr.7128s0055, Bostr.7128s0062, Bostr.7128s0066, Bostr.7128s0067, Bostr.7128s0072, Bostr.7128s0075, Bostr.7128s0076, Bostr.7128s0083, Bostr.7128s0086, Bostr.7128s0090,
Bostr.7128s0097, Bostr.7128s0100, Bostr.7128s0102, Bostr.7128s0104, Bostr.7128s0105, Bostr.7128s0114, Bostr.7128s0119, Bostr.7128s0124, Bostr.7128s0132, Bostr.7128s0134, Bostr.7128s0137, Bostr.7128s0143, Bostr.7128s0145, Bostr.7128s0154, Bostr.7128s0158, Bostr.7128s0164, Bostr.7128s0171, Bostr.7128s0176, Bostr.7128s0182, Bostr.7128s0193, Bostr.7128s0229, Bostr.7128s0234, Bostr.7128s0235, Bostr.7128s0236, Bostr.7128s0239,
Bostr.7128s0257, Bostr.7128s0258, Bostr.7128s0268, Bostr.7128s0269, Bostr.7128s0272, Bostr.7128s0277, Bostr.7128s0278, Bostr.7128s0284, Bostr.7128s0285, Bostr.7128s0291, Bostr.7128s0293, Bostr.7128s0300, Bostr.7128s0313, Bostr.7128s0314, Bostr.7128s0315, Bostr.7128s0332, Bostr.7128s0333, Bostr.7128s0337, Bostr.7128s0341, Bostr.7128s0343, Bostr.7128s0345, Bostr.7128s0347, Bostr.7128s0353, Bostr.7128s0355, Bostr.7128s0356,
Bostr.7128s0358, Bostr.7128s0361, Bostr.7128s0362, Bostr.7128s0371, Bostr.7128s0372, Bostr.7128s0376, Bostr.7128s0384, Bostr.7128s0392, Bostr.7128s0394, Bostr.7128s0396, Bostr.7128s0403, Bostr.7128s0412, Bostr.7128s0417, Bostr.7128s0425, Bostr.7128s0427, Bostr.7128s0430, Bostr.7128s0442, Bostr.7128s0443, Bostr.7128s0450, Bostr.7128s0452, Bostr.7128s0457, Bostr.7128s0471, Bostr.7128s0472, Bostr.7128s0479, Bostr.7128s0480,
Bostr.7128s0485, Bostr.7128s0498, Bostr.7128s0499, Bostr.7128s0510, Bostr.7128s0512, Bostr.7128s0530, Bostr.7128s0531, Bostr.7128s0537, Bostr.7128s0550, Bostr.7128s0552, Bostr.7128s0562, Bostr.7128s0566, Bostr.7128s0579, Bostr.7128s0580, Bostr.7128s0586, Bostr.7128s0588, Bostr.7128s0589, Bostr.7128s0591, Bostr.7128s0597, Bostr.7128s0598, Bostr.7128s0604, Bostr.7128s0605, Bostr.7128s0606, Bostr.7128s0607, Bostr.7128s0610,
Bostr.7128s0611, Bostr.7128s0624, Bostr.7128s0625, Bostr.7128s0633, Bostr.7128s0634, Bostr.7128s0635, Bostr.7128s0636, Bostr.7128s0650, Bostr.7128s0651, Bostr.7128s0652, Bostr.7128s0653, Bostr.7128s0661, Bostr.7128s0664, Bostr.7128s0672, Bostr.7128s0675, Bostr.7128s0678, Bostr.7128s0688, Bostr.7128s0692, Bostr.7128s0700, Bostr.7128s0701, Bostr.7128s0708, Bostr.7200s0005, Bostr.7200s0008, Bostr.7200s0011, Bostr.7200s0014,
Bostr.7200s0030, Bostr.7200s0038, Bostr.7200s0039, Bostr.7200s0044, Bostr.7200s0045, Bostr.7200s0047, Bostr.7200s0052, Bostr.7200s0053, Bostr.7200s0061, Bostr.7200s0062, Bostr.7200s0063, Bostr.7200s0064, Bostr.7200s0091, Bostr.7200s0099, Bostr.7200s0100, Bostr.7200s0101, Bostr.7200s0102, Bostr.7200s0103, Bostr.7200s0107, Bostr.7200s0121, Bostr.7200s0132, Bostr.7200s0136, Bostr.7200s0142, Bostr.7200s0152, Bostr.7200s0153,
Bostr.7200s0155, Bostr.7200s0158, Bostr.7200s0160, Bostr.7200s0177, Bostr.7200s0183, Bostr.7200s0184, Bostr.7200s0188, Bostr.7200s0192, Bostr.7200s0195, Bostr.7305s0009, Bostr.7305s0013, Bostr.7305s0014, Bostr.7305s0015, Bostr.7305s0027, Bostr.7305s0029, Bostr.7305s0031, Bostr.7305s0032, Bostr.7305s0034, Bostr.7305s0035, Bostr.7305s0036, Bostr.7305s0041, Bostr.7305s0069, Bostr.7305s0071, Bostr.7305s0074, Bostr.7305s0087,
Bostr.7305s0088, Bostr.7365s0001, Bostr.7365s0003, Bostr.7365s0004, Bostr.7365s0007, Bostr.7365s0008, Bostr.7365s0009, Bostr.7365s0010, Bostr.7365s0019, Bostr.7365s0020, Bostr.7365s0058, Bostr.7365s0064, Bostr.7365s0065, Bostr.7365s0067, Bostr.7365s0069, Bostr.7365s0071, Bostr.7365s0072, Bostr.7522s0001, Bostr.7603s0001, Bostr.7867s0002, Bostr.7867s0003, Bostr.7867s0007, Bostr.7867s0012, Bostr.7867s0013, Bostr.7867s0031,
Bostr.7867s0038, Bostr.7867s0050, Bostr.7867s0051, Bostr.7867s0054, Bostr.7867s0065, Bostr.7867s0078, Bostr.7867s0083, Bostr.7867s0084, Bostr.7867s0086, Bostr.7867s0087, Bostr.7867s0091, Bostr.7867s0103, Bostr.7867s0105, Bostr.7867s0107, Bostr.7867s0109, Bostr.7867s0133, Bostr.7867s0134, Bostr.7867s0135, Bostr.7867s0138, Bostr.7867s0140, Bostr.7867s0157, Bostr.7867s0162, Bostr.7867s0187, Bostr.7867s0188, Bostr.7867s0202,
Bostr.7867s0204, Bostr.7867s0215, Bostr.7867s0219, Bostr.7867s0224, Bostr.7867s0226, Bostr.7867s0230, Bostr.7867s0239, Bostr.7867s0245, Bostr.7867s0246, Bostr.7867s0252, Bostr.7867s0265, Bostr.7867s0267, Bostr.7867s0269, Bostr.7867s0276, Bostr.7867s0284, Bostr.7867s0288, Bostr.7867s0296, Bostr.7867s0299, Bostr.7867s0300, Bostr.7867s0301, Bostr.7867s0302, Bostr.7867s0314, Bostr.7867s0321, Bostr.7867s0326, Bostr.7867s0334,
Bostr.7867s0340, Bostr.7867s0344, Bostr.7867s0348, Bostr.7867s0355, Bostr.7867s0356, Bostr.7867s0361, Bostr.7867s0364, Bostr.7867s0365, Bostr.7867s0373, Bostr.7867s0374, Bostr.7867s0388, Bostr.7867s0395, Bostr.7867s0410, Bostr.7867s0414, Bostr.7867s0416, Bostr.7867s0417, Bostr.7867s0421, Bostr.7867s0428, Bostr.7867s0430, Bostr.7867s0435, Bostr.7867s0441, Bostr.7867s0443, Bostr.7867s0444, Bostr.7867s0448, Bostr.7867s0449,
Bostr.7867s0453, Bostr.7867s0483, Bostr.7867s0495, Bostr.7867s0496, Bostr.7867s0497, Bostr.7867s0500, Bostr.7867s0504, Bostr.7867s0511, Bostr.7867s0515, Bostr.7867s0517, Bostr.7867s0520, Bostr.7867s0548, Bostr.7867s0553, Bostr.7867s0566, Bostr.7867s0568, Bostr.7867s0572, Bostr.7867s0582, Bostr.7867s0608, Bostr.7867s0618, Bostr.7867s0619, Bostr.7867s0626, Bostr.7867s0628, Bostr.7867s0640, Bostr.7867s0648, Bostr.7867s0649,
Bostr.7867s0650, Bostr.7867s0653, Bostr.7867s0666, Bostr.7867s0667, Bostr.7867s0670, Bostr.7867s0673, Bostr.7867s0685, Bostr.7867s0689, Bostr.7867s0691, Bostr.7867s0695, Bostr.7867s0706, Bostr.7867s0712, Bostr.7867s0716, Bostr.7867s0717, Bostr.7867s0725, Bostr.7867s0728, Bostr.7867s0730, Bostr.7867s0736, Bostr.7867s0740, Bostr.7867s0750, Bostr.7867s0765, Bostr.7867s0770, Bostr.7867s0771, Bostr.7867s0777, Bostr.7867s0785,
Bostr.7867s0788, Bostr.7867s0791, Bostr.7867s0796, Bostr.7867s0797, Bostr.7867s0798, Bostr.7867s0806, Bostr.7867s0820, Bostr.7867s0837, Bostr.7867s0840, Bostr.7867s0847, Bostr.7867s0851, Bostr.7867s0852, Bostr.7867s0861, Bostr.7867s0870, Bostr.7867s0872, Bostr.7867s0875, Bostr.7867s0885, Bostr.7867s0893, Bostr.7867s0895, Bostr.7867s0900, Bostr.7867s0902, Bostr.7867s0903, Bostr.7867s0904, Bostr.7867s0905, Bostr.7867s0915,
Bostr.7867s0916, Bostr.7867s0917, Bostr.7867s0918, Bostr.7867s0931, Bostr.7867s0942, Bostr.7867s0955, Bostr.7867s0962, Bostr.7867s0966, Bostr.7867s0967, Bostr.7867s0978, Bostr.7867s0984, Bostr.7867s0988, Bostr.7867s0989, Bostr.7867s0991, Bostr.7867s0998, Bostr.7867s0999, Bostr.7867s1009, Bostr.7867s1015, Bostr.7867s1016, Bostr.7867s1028, Bostr.7867s1030, Bostr.7867s1034, Bostr.7867s1037, Bostr.7867s1042, Bostr.7867s1047,
Bostr.7867s1049, Bostr.7867s1057, Bostr.7867s1058, Bostr.7867s1059, Bostr.7867s1063, Bostr.7867s1069, Bostr.7867s1072, Bostr.7867s1074, Bostr.7867s1075, Bostr.7867s1082, Bostr.7867s1084, Bostr.7867s1085, Bostr.7867s1095, Bostr.7867s1100, Bostr.7867s1101, Bostr.7867s1102, Bostr.7867s1105, Bostr.7867s1116, Bostr.7867s1122, Bostr.7867s1123, Bostr.7867s1133, Bostr.7867s1136, Bostr.7867s1137, Bostr.7867s1138, Bostr.7867s1154,
Bostr.7867s1155, Bostr.7867s1164, Bostr.7867s1165, Bostr.7867s1170, Bostr.7867s1171, Bostr.7867s1179, Bostr.7867s1184, Bostr.7867s1218, Bostr.7867s1219, Bostr.7867s1228, Bostr.7867s1229, Bostr.7867s1233, Bostr.7867s1250, Bostr.7867s1253, Bostr.7867s1254, Bostr.7867s1261, Bostr.7867s1275, Bostr.7867s1277, Bostr.7867s1285, Bostr.7867s1290, Bostr.7867s1302, Bostr.7867s1303, Bostr.7867s1307, Bostr.7867s1309, Bostr.7867s1310,
Bostr.7867s1312, Bostr.7867s1342, Bostr.7867s1343, Bostr.7867s1360, Bostr.7867s1370, Bostr.7867s1377, Bostr.7867s1388, Bostr.7867s1394, Bostr.7867s1397, Bostr.7867s1401, Bostr.7867s1408, Bostr.7867s1409, Bostr.7867s1414, Bostr.7867s1439, Bostr.7867s1440, Bostr.7867s1442, Bostr.7867s1444, Bostr.7867s1447, Bostr.7867s1448, Bostr.7867s1461, Bostr.7867s1466, Bostr.7867s1476, Bostr.7867s1477, Bostr.7867s1501, Bostr.7867s1509,
Bostr.7867s1513, Bostr.7867s1526, Bostr.7867s1531, Bostr.7867s1535, Bostr.7867s1541, Bostr.7867s1542, Bostr.7867s1548, Bostr.7867s1549, Bostr.7867s1553, Bostr.7867s1557, Bostr.7867s1558, Bostr.7867s1562, Bostr.7867s1568, Bostr.7867s1570, Bostr.7867s1571, Bostr.7867s1573, Bostr.7867s1579, Bostr.7867s1593, Bostr.7867s1595, Bostr.7867s1602, Bostr.7867s1604, Bostr.7867s1607, Bostr.7867s1616, Bostr.7867s1619, Bostr.7867s1625,
Bostr.7867s1628, Bostr.7867s1638, Bostr.7886s0001, Bostr.7903s0004, Bostr.7903s0005, Bostr.7903s0006, Bostr.7903s0010, Bostr.7903s0014, Bostr.7903s0017, Bostr.7903s0018, Bostr.7903s0033, Bostr.7903s0040, Bostr.7903s0049, Bostr.7903s0050, Bostr.7903s0052, Bostr.7903s0057, Bostr.7903s0058, Bostr.7903s0059, Bostr.7903s0061, Bostr.7903s0062, Bostr.7903s0074, Bostr.7903s0078, Bostr.7903s0081, Bostr.7903s0087, Bostr.7903s0098,
Bostr.7903s0116, Bostr.7903s0121, Bostr.7903s0122, Bostr.7903s0128, Bostr.7903s0130, Bostr.7903s0137, Bostr.7903s0141, Bostr.7903s0155, Bostr.7903s0156, Bostr.7903s0159, Bostr.7903s0160, Bostr.7903s0173, Bostr.7903s0174, Bostr.7903s0177, Bostr.8111s0002, Bostr.8169s0011, Bostr.8169s0018, Bostr.8169s0025, Bostr.8169s0029, Bostr.8169s0030, Bostr.8169s0031, Bostr.8169s0043, Bostr.8169s0044, Bostr.8169s0049, Bostr.8169s0052,
Bostr.8169s0056, Bostr.8705s0005, Bostr.8705s0006, Bostr.8705s0016, Bostr.8819s0005, Bostr.8819s0011, Bostr.8819s0013, Bostr.8819s0021, Bostr.8819s0037, Bostr.8819s0043, Bostr.8819s0054, Bostr.8819s0057, Bostr.8819s0058, Bostr.8819s0059, Bostr.8819s0064, Bostr.8819s0069, Bostr.8819s0074, Bostr.8819s0076, Bostr.8819s0083, Bostr.8819s0085, Bostr.8819s0086, Bostr.8819s0095, Bostr.8819s0108, Bostr.8819s0111, Bostr.8819s0116,
Bostr.8819s0119, Bostr.8819s0123, Bostr.8819s0128, Bostr.8819s0130, Bostr.8819s0133, Bostr.8819s0137, Bostr.8819s0143, Bostr.8819s0155, Bostr.8819s0156, Bostr.8819s0157, Bostr.8819s0168, Bostr.8819s0173, Bostr.8819s0175, Bostr.8819s0176, Bostr.8819s0177, Bostr.8819s0181, Bostr.8819s0185, Bostr.8819s0186, Bostr.8819s0190, Bostr.8968s0001, Bostr.9017s0007, Bostr.9017s0016, Bostr.9345s0027, Bostr.9345s0029, Bostr.9345s0030,
Bostr.9345s0033, Bostr.9345s0040, Bostr.9345s0044, Bostr.9345s0060, Bostr.9345s0064, Bostr.9345s0068, Bostr.9345s0069, Bostr.9345s0072, Bostr.9544s0002, Bostr.9600s0015, Bostr.9600s0016, Bostr.9600s0017, Bostr.9600s0020, Bostr.9600s0021, Bostr.9600s0026, Bostr.9600s0036, Bostr.9600s0041, Bostr.9600s0046, Bostr.9600s0047, Bostr.9638s0007, Bostr.9638s0016, Bostr.9638s0021, Bostr.9638s0022, Bostr.9638s0040, Bostr.9638s0042,
Bostr.9638s0047, Bostr.9638s0049, Bostr.9638s0064, Bostr.9638s0069, Bostr.9638s0075, Bostr.9638s0085, Bostr.9638s0092, Bostr.9638s0099, Bostr.9638s0104, Bostr.9638s0111, Bostr.9638s0114, Bostr.9638s0118, Bostr.9686s0014
